Regulon: LOC107807574 targets (part 1 of 2)
Species: Nicotiana tabacum
Database: PlantRegMap

Genes with the motif in their promoter (3308):
cox3, LOC107758909, LOC107758947, LOC107759005, LOC107759008, LOC107759023, LOC107759057, LOC107759063, LOC107759078, LOC107759091, LOC107759145, LOC107759152, LOC107759160, LOC107759175, LOC107759177, LOC107759180, LOC107759190, LOC107759272, LOC107759275, LOC107759278, LOC107759290, LOC107759328, LOC107759336, LOC107759358, LOC107759361,
LOC107759380, LOC107759424, LOC107759438, LOC107759441, LOC107759529, LOC107759550, LOC107759587, LOC107759598, LOC107759606, LOC107759659, LOC107759662, LOC107759666, LOC107759669, LOC107759712, LOC107759742, LOC107759754, LOC107759766, LOC107759783, LOC107759834, LOC107759840, LOC107759884, LOC107759913, LOC107759914, LOC107759943, LOC107759951,
LOC107759953, LOC107759972, LOC107759992, LOC107760004, LOC107760025, LOC107760050, LOC107760054, LOC107760078, LOC107760100, LOC107760112, LOC107760176, LOC107760183, LOC107760199, LOC107760200, LOC107760209, LOC107760278, LOC107760309, LOC107760346, LOC107760368, LOC107760369, LOC107760405, LOC107760422, LOC107760434, LOC107760447, LOC107760475,
LOC107760481, LOC107760490, LOC107760499, LOC107760553, LOC107760639, LOC107760640, LOC107760648, LOC107760667, LOC107760752, LOC107760758, LOC107760782, LOC107760787, LOC107760867, LOC107760869, LOC107760912, LOC107760964, LOC107760994, LOC107760999, LOC107761087, LOC107761092, LOC107761123, LOC107761136, LOC107761140, LOC107761161, LOC107761170,
LOC107761244, LOC107761247, LOC107761250, LOC107761266, LOC107761309, LOC107761321, LOC107761324, LOC107761336, LOC107761367, LOC107761372, LOC107761397, LOC107761438, LOC107761460, LOC107761468, LOC107761499, LOC107761530, LOC107761545, LOC107761577, LOC107761588, LOC107761599, LOC107761628, LOC107761665, LOC107761692, LOC107761699, LOC107761733,
LOC107761773, LOC107761775, LOC107761833, LOC107761834, LOC107761844, LOC107761866, LOC107761878, LOC107761897, LOC107761990, LOC107762023, LOC107762033, LOC107762036, LOC107762037, LOC107762062, LOC107762079, LOC107762123, LOC107762155, LOC107762181, LOC107762203, LOC107762214, LOC107762226, LOC107762233, LOC107762290, LOC107762292, LOC107762315,
LOC107762347, LOC107762348, LOC107762350, LOC107762387, LOC107762433, LOC107762470, LOC107762475, LOC107762482, LOC107762520, LOC107762564, LOC107762569, LOC107762574, LOC107762622, LOC107762640, LOC107762670, LOC107762722, LOC107762740, LOC107762761, LOC107762762, LOC107762768, LOC107762788, LOC107762799, LOC107762812, LOC107762845, LOC107762854,
LOC107762864, LOC107762869, LOC107762875, LOC107762877, LOC107762882, LOC107762956, LOC107762965, LOC107763035, LOC107763053, LOC107763119, LOC107763196, LOC107763221, LOC107763228, LOC107763301, LOC107763312, LOC107763322, LOC107763329, LOC107763363, LOC107763405, LOC107763406, LOC107763410, LOC107763419, LOC107763424, LOC107763441, LOC107763459,
LOC107763473, LOC107763488, LOC107763513, LOC107763534, LOC107763535, LOC107763547, LOC107763580, LOC107763584, LOC107763592, LOC107763678, LOC107763775, LOC107763783, LOC107763791, LOC107763840, LOC107763841, LOC107763959, LOC107763961, LOC107763964, LOC107763997, LOC107764016, LOC107764090, LOC107764091, LOC107764097, LOC107764125, LOC107764190,
LOC107764231, LOC107764253, LOC107764281, LOC107764344, LOC107764399, LOC107764420, LOC107764477, LOC107764553, LOC107764579, LOC107764588, LOC107764624, LOC107764646, LOC107764647, LOC107764684, LOC107764685, LOC107764687, LOC107764701, LOC107764704, LOC107764711, LOC107764734, LOC107764747, LOC107764749, LOC107764752, LOC107764768, LOC107764793,
LOC107764797, LOC107764802, LOC107764804, LOC107764820, LOC107764846, LOC107764859, LOC107764865, LOC107764879, LOC107764887, LOC107764896, LOC107764897, LOC107764898, LOC107764943, LOC107764995, LOC107765023, LOC107765056, LOC107765074, LOC107765080, LOC107765091, LOC107765119, LOC107765160, LOC107765174, LOC107765212, LOC107765229, LOC107765236,
LOC107765283, LOC107765361, LOC107765393, LOC107765415, LOC107765428, LOC107765443, LOC107765467, LOC107765506, LOC107765593, LOC107765638, LOC107765645, LOC107765650, LOC107765652, LOC107765655, LOC107765709, LOC107765750, LOC107765751, LOC107765761, LOC107765782, LOC107765814, LOC107765830, LOC107765845, LOC107765867, LOC107765896, LOC107765897,
LOC107765928, LOC107765971, LOC107765972, LOC107765974, LOC107765975, LOC107766026, LOC107766045, LOC107766107, LOC107766138, LOC107766165, LOC107766166, LOC107766172, LOC107766179, LOC107766194, LOC107766203, LOC107766219, LOC107766235, LOC107766265, LOC107766286, LOC107766295, LOC107766353, LOC107766354, LOC107766358, LOC107766359, LOC107766366,
LOC107766405, LOC107766413, LOC107766448, LOC107766462, LOC107766505, LOC107766512, LOC107766516, LOC107766555, LOC107766557, LOC107766563, LOC107766573, LOC107766578, LOC107766596, LOC107766704, LOC107766788, LOC107766794, LOC107766807, LOC107766809, LOC107766856, LOC107766897, LOC107766908, LOC107766932, LOC107766939, LOC107766963, LOC107767028,
LOC107767046, LOC107767098, LOC107767099, LOC107767110, LOC107767111, LOC107767121, LOC107767159, LOC107767183, LOC107767204, LOC107767288, LOC107767302, LOC107767312, LOC107767350, LOC107767372, LOC107767402, LOC107767448, LOC107767488, LOC107767501, LOC107767525, LOC107767556, LOC107767561, LOC107767588, LOC107767622, LOC107767625, LOC107767644,
LOC107767645, LOC107767675, LOC107767684, LOC107767689, LOC107767780, LOC107767798, LOC107767809, LOC107767811, LOC107767861, LOC107767938, LOC107767939, LOC107767957, LOC107767989, LOC107768013, LOC107768031, LOC107768063, LOC107768069, LOC107768075, LOC107768132, LOC107768158, LOC107768167, LOC107768179, LOC107768203, LOC107768217, LOC107768250,
LOC107768264, LOC107768266, LOC107768361, LOC107768386, LOC107768409, LOC107768434, LOC107768480, LOC107768495, LOC107768500, LOC107768506, LOC107768531, LOC107768539, LOC107768547, LOC107768561, LOC107768580, LOC107768587, LOC107768602, LOC107768627, LOC107768646, LOC107768701, LOC107768726, LOC107768737, LOC107768750, LOC107768776, LOC107768778,
LOC107768796, LOC107768807, LOC107768813, LOC107768861, LOC107768888, LOC107768915, LOC107768977, LOC107768978, LOC107768989, LOC107769021, LOC107769022, LOC107769046, LOC107769102, LOC107769136, LOC107769181, LOC107769220, LOC107769253, LOC107769271, LOC107769277, LOC107769282, LOC107769300, LOC107769314, LOC107769353, LOC107769354, LOC107769379,
LOC107769401, LOC107769441, LOC107769485, LOC107769486, LOC107769498, LOC107769513, LOC107769517, LOC107769544, LOC107769620, LOC107769658, LOC107769730, LOC107769735, LOC107769744, LOC107769746, LOC107769747, LOC107769795, LOC107769860, LOC107769864, LOC107769884, LOC107769896, LOC107769908, LOC107769922, LOC107769965, LOC107769967, LOC107769973,
LOC107770014, LOC107770028, LOC107770030, LOC107770060, LOC107770071, LOC107770082, LOC107770107, LOC107770113, LOC107770162, LOC107770172, LOC107770207, LOC107770235, LOC107770261, LOC107770271, LOC107770334, LOC107770361, LOC107770435, LOC107770455, LOC107770476, LOC107770499, LOC107770504, LOC107770525, LOC107770591, LOC107770597, LOC107770616,
LOC107770621, LOC107770623, LOC107770651, LOC107770656, LOC107770704, LOC107770715, LOC107770745, LOC107770755, LOC107770760, LOC107770776, LOC107770817, LOC107770837, LOC107770869, LOC107770875, LOC107770877, LOC107770891, LOC107770914, LOC107770927, LOC107770946, LOC107770947, LOC107770967, LOC107770979, LOC107770980, LOC107770981, LOC107770986,
LOC107771002, LOC107771022, LOC107771047, LOC107771059, LOC107771065, LOC107771082, LOC107771105, LOC107771106, LOC107771121, LOC107771141, LOC107771151, LOC107771183, LOC107771214, LOC107771222, LOC107771232, LOC107771241, LOC107771253, LOC107771276, LOC107771311, LOC107771338, LOC107771357, LOC107771405, LOC107771435, LOC107771446, LOC107771476,
LOC107771605, LOC107771609, LOC107771611, LOC107771612, LOC107771613, LOC107771630, LOC107771664, LOC107771773, LOC107771778, LOC107771779, LOC107771785, LOC107771800, LOC107771803, LOC107771834, LOC107771876, LOC107771913, LOC107771916, LOC107771972, LOC107771981, LOC107772045, LOC107772051, LOC107772102, LOC107772106, LOC107772107, LOC107772113,
LOC107772134, LOC107772165, LOC107772171, LOC107772179, LOC107772196, LOC107772208, LOC107772209, LOC107772271, LOC107772290, LOC107772372, LOC107772391, LOC107772399, LOC107772459, LOC107772468, LOC107772481, LOC107772508, LOC107772515, LOC107772521, LOC107772530, LOC107772556, LOC107772609, LOC107772618, LOC107772619, LOC107772648, LOC107772684,
LOC107772806, LOC107772872, LOC107772885, LOC107772903, LOC107772905, LOC107773017, LOC107773037, LOC107773039, LOC107773066, LOC107773087, LOC107773101, LOC107773102, LOC107773132, LOC107773157, LOC107773189, LOC107773192, LOC107773335, LOC107773377, LOC107773415, LOC107773547, LOC107773555, LOC107773563, LOC107773566, LOC107773583, LOC107773593,
LOC107773623, LOC107773637, LOC107773643, LOC107773674, LOC107773687, LOC107773723, LOC107773763, LOC107773845, LOC107773913, LOC107773921, LOC107773923, LOC107773949, LOC107773950, LOC107773952, LOC107773978, LOC107774010, LOC107774013, LOC107774020, LOC107774024, LOC107774029, LOC107774052, LOC107774054, LOC107774069, LOC107774123, LOC107774146,
LOC107774150, LOC107774173, LOC107774177, LOC107774181, LOC107774206, LOC107774244, LOC107774276, LOC107774281, LOC107774346, LOC107774361, LOC107774375, LOC107774387, LOC107774398, LOC107774400, LOC107774415, LOC107774511, LOC107774546, LOC107774551, LOC107774553, LOC107774556, LOC107774560, LOC107774567, LOC107774569, LOC107774581, LOC107774596,
LOC107774601, LOC107774624, LOC107774641, LOC107774647, LOC107774690, LOC107774712, LOC107774722, LOC107774729, LOC107774736, LOC107774743, LOC107774750, LOC107774759, LOC107774827, LOC107774836, LOC107774848, LOC107774851, LOC107774857, LOC107774888, LOC107774899, LOC107774938, LOC107774964, LOC107774966, LOC107774972, LOC107774976, LOC107774979,
LOC107774981, LOC107774986, LOC107775029, LOC107775035, LOC107775048, LOC107775078, LOC107775098, LOC107775114, LOC107775142, LOC107775143, LOC107775148, LOC107775149, LOC107775153, LOC107775157, LOC107775173, LOC107775188, LOC107775208, LOC107775263, LOC107775294, LOC107775343, LOC107775383, LOC107775387, LOC107775399, LOC107775426, LOC107775465,
LOC107775491, LOC107775494, LOC107775496, LOC107775500, LOC107775509, LOC107775555, LOC107775570, LOC107775571, LOC107775589, LOC107775625, LOC107775678, LOC107775686, LOC107775707, LOC107775748, LOC107775754, LOC107775756, LOC107775757, LOC107775767, LOC107775768, LOC107775783, LOC107775831, LOC107775835, LOC107775844, LOC107775864, LOC107775870,
LOC107775873, LOC107775896, LOC107775910, LOC107775924, LOC107775926, LOC107775951, LOC107775967, LOC107775985, LOC107775988, LOC107776036, LOC107776050, LOC107776076, LOC107776110, LOC107776124, LOC107776130, LOC107776149, LOC107776175, LOC107776185, LOC107776205, LOC107776217, LOC107776219, LOC107776236, LOC107776242, LOC107776256, LOC107776270,
LOC107776293, LOC107776314, LOC107776331, LOC107776343, LOC107776409, LOC107776430, LOC107776436, LOC107776461, LOC107776529, LOC107776580, LOC107776587, LOC107776591, LOC107776601, LOC107776628, LOC107776640, LOC107776656, LOC107776660, LOC107776664, LOC107776722, LOC107776729, LOC107776733, LOC107776739, LOC107776750, LOC107776754, LOC107776786,
LOC107776800, LOC107776807, LOC107776839, LOC107776848, LOC107776870, LOC107776938, LOC107776941, LOC107776950, LOC107776986, LOC107777092, LOC107777113, LOC107777178, LOC107777214, LOC107777228, LOC107777253, LOC107777280, LOC107777312, LOC107777404, LOC107777451, LOC107777459, LOC107777500, LOC107777527, LOC107777552, LOC107777560, LOC107777574,
LOC107777628, LOC107777677, LOC107777694, LOC107777731, LOC107777755, LOC107777759, LOC107777800, LOC107777806, LOC107777809, LOC107777878, LOC107777897, LOC107777924, LOC107777925, LOC107777938, LOC107777958, LOC107777989, LOC107777996, LOC107777997, LOC107778040, LOC107778061, LOC107778071, LOC107778111, LOC107778113, LOC107778135, LOC107778146,
LOC107778301, LOC107778312, LOC107778318, LOC107778323, LOC107778328, LOC107778354, LOC107778381, LOC107778456, LOC107778566, LOC107778575, LOC107778635, LOC107778645, LOC107778697, LOC107778796, LOC107778809, LOC107778868, LOC107778880, LOC107778883, LOC107778905, LOC107778955, LOC107778959, LOC107778964, LOC107779011, LOC107779073, LOC107779085,
LOC107779115, LOC107779122, LOC107779211, LOC107779219, LOC107779233, LOC107779235, LOC107779239, LOC107779277, LOC107779384, LOC107779397, LOC107779488, LOC107779494, LOC107779509, LOC107779546, LOC107779570, LOC107779588, LOC107779601, LOC107779619, LOC107779624, LOC107779629, LOC107779660, LOC107779696, LOC107779720, LOC107779744, LOC107779745,
LOC107779749, LOC107779845, LOC107779850, LOC107779866, LOC107779902, LOC107779915, LOC107779920, LOC107779923, LOC107779945, LOC107779967, LOC107780013, LOC107780038, LOC107780082, LOC107780106, LOC107780121, LOC107780127, LOC107780178, LOC107780197, LOC107780208, LOC107780218, LOC107780253, LOC107780261, LOC107780270, LOC107780389, LOC107780393,
LOC107780397, LOC107780424, LOC107780434, LOC107780457, LOC107780478, LOC107780541, LOC107780556, LOC107780606, LOC107780619, LOC107780657, LOC107780674, LOC107780676, LOC107780722, LOC107780731, LOC107780744, LOC107780772, LOC107780783, LOC107780797, LOC107780799, LOC107780854, LOC107780869, LOC107780876, LOC107780888, LOC107780937, LOC107780949,
LOC107780974, LOC107780978, LOC107781014, LOC107781025, LOC107781047, LOC107781099, LOC107781115, LOC107781126, LOC107781166, LOC107781168, LOC107781194, LOC107781201, LOC107781217, LOC107781317, LOC107781335, LOC107781336, LOC107781345, LOC107781367, LOC107781393, LOC107781418, LOC107781438, LOC107781442, LOC107781454, LOC107781460, LOC107781498,
LOC107781506, LOC107781549, LOC107781558, LOC107781560, LOC107781561, LOC107781589, LOC107781613, LOC107781617, LOC107781634, LOC107781637, LOC107781657, LOC107781674, LOC107781681, LOC107781684, LOC107781703, LOC107781726, LOC107781727, LOC107781750, LOC107781758, LOC107781761, LOC107781766, LOC107781787, LOC107781800, LOC107781823, LOC107781829,
LOC107781861, LOC107781875, LOC107781908, LOC107781910, LOC107781956, LOC107781994, LOC107782008, LOC107782013, LOC107782028, LOC107782064, LOC107782087, LOC107782091, LOC107782092, LOC107782128, LOC107782133, LOC107782140, LOC107782141, LOC107782152, LOC107782166, LOC107782181, LOC107782184, LOC107782225, LOC107782262, LOC107782269, LOC107782274,
LOC107782285, LOC107782289, LOC107782328, LOC107782340, LOC107782370, LOC107782430, LOC107782449, LOC107782486, LOC107782505, LOC107782508, LOC107782521, LOC107782554, LOC107782603, LOC107782605, LOC107782659, LOC107782692, LOC107782693, LOC107782698, LOC107782724, LOC107782741, LOC107782742, LOC107782768, LOC107782786, LOC107782805, LOC107782840,
LOC107782841, LOC107783027, LOC107783104, LOC107783120, LOC107783165, LOC107783166, LOC107783219, LOC107783283, LOC107783309, LOC107783372, LOC107783374, LOC107783389, LOC107783468, LOC107783471, LOC107783531, LOC107783542, LOC107783543, LOC107783583, LOC107783660, LOC107783667, LOC107783677, LOC107783776, LOC107783835, LOC107783839, LOC107783840,
LOC107783843, LOC107783872, LOC107783876, LOC107783903, LOC107783914, LOC107783949, LOC107783950, LOC107783961, LOC107783975, LOC107784011, LOC107784023, LOC107784026, LOC107784028, LOC107784069, LOC107784073, LOC107784078, LOC107784080, LOC107784093, LOC107784095, LOC107784104, LOC107784157, LOC107784188, LOC107784201, LOC107784226, LOC107784254,
LOC107784260, LOC107784319, LOC107784347, LOC107784372, LOC107784373, LOC107784384, LOC107784476, LOC107784481, LOC107784486, LOC107784489, LOC107784490, LOC107784506, LOC107784543, LOC107784553, LOC107784557, LOC107784577, LOC107784593, LOC107784602, LOC107784607, LOC107784640, LOC107784641, LOC107784669, LOC107784672, LOC107784703, LOC107784717,
LOC107784788, LOC107784876, LOC107784885, LOC107784912, LOC107784918, LOC107784970, LOC107784975, LOC107784976, LOC107785010, LOC107785025, LOC107785065, LOC107785069, LOC107785089, LOC107785109, LOC107785125, LOC107785134, LOC107785153, LOC107785180, LOC107785182, LOC107785199, LOC107785209, LOC107785240, LOC107785258, LOC107785269, LOC107785276,
LOC107785295, LOC107785312, LOC107785334, LOC107785437, LOC107785462, LOC107785502, LOC107785533, LOC107785541, LOC107785615, LOC107785635, LOC107785657, LOC107785698, LOC107785746, LOC107785797, LOC107785874, LOC107785896, LOC107785908, LOC107785913, LOC107785916, LOC107785935, LOC107785963, LOC107786003, LOC107786028, LOC107786035, LOC107786069,
LOC107786073, LOC107786080, LOC107786115, LOC107786132, LOC107786187, LOC107786208, LOC107786294, LOC107786298, LOC107786336, LOC107786343, LOC107786353, LOC107786354, LOC107786355, LOC107786359, LOC107786372, LOC107786381, LOC107786401, LOC107786421, LOC107786452, LOC107786476, LOC107786480, LOC107786533, LOC107786564, LOC107786642, LOC107786647,
LOC107786652, LOC107786668, LOC107786674, LOC107786684, LOC107786685, LOC107786700, LOC107786704, LOC107786706, LOC107786709, LOC107786753, LOC107786782, LOC107786830, LOC107786850, LOC107786867, LOC107786940, LOC107786980, LOC107786983, LOC107786999, LOC107787039, LOC107787135, LOC107787180, LOC107787204, LOC107787205, LOC107787239, LOC107787249,
LOC107787288, LOC107787304, LOC107787327, LOC107787355, LOC107787358, LOC107787386, LOC107787397, LOC107787424, LOC107787430, LOC107787432, LOC107787456, LOC107787531, LOC107787533, LOC107787556, LOC107787570, LOC107787581, LOC107787655, LOC107787695, LOC107787719, LOC107787724, LOC107787732, LOC107787762, LOC107787786, LOC107787812, LOC107787819,
LOC107787840, LOC107787863, LOC107787868, LOC107787902, LOC107787954, LOC107787980, LOC107787985, LOC107787988, LOC107787992, LOC107788025, LOC107788033, LOC107788047, LOC107788048, LOC107788057, LOC107788059, LOC107788124, LOC107788179, LOC107788199, LOC107788200, LOC107788205, LOC107788239, LOC107788247, LOC107788261, LOC107788335, LOC107788388,
LOC107788498, LOC107788585, LOC107788692, LOC107788757, LOC107788855, LOC107788869, LOC107788882, LOC107788897, LOC107788909, LOC107788944, LOC107788948, LOC107788950, LOC107789001, LOC107789024, LOC107789045, LOC107789071, LOC107789086, LOC107789091, LOC107789097, LOC107789133, LOC107789134, LOC107789159, LOC107789171, LOC107789182, LOC107789214,
LOC107789215, LOC107789224, LOC107789233, LOC107789252, LOC107789253, LOC107789254, LOC107789257, LOC107789270, LOC107789291, LOC107789317, LOC107789323, LOC107789333, LOC107789381, LOC107789400, LOC107789411, LOC107789425, LOC107789479, LOC107789511, LOC107789540, LOC107789567, LOC107789581, LOC107789593, LOC107789594, LOC107789596, LOC107789623,
LOC107789628, LOC107789665, LOC107789697, LOC107789738, LOC107789739, LOC107789756, LOC107789758, LOC107789765, LOC107789772, LOC107789773, LOC107789775, LOC107789797, LOC107789858, LOC107789870, LOC107789887, LOC107789901, LOC107789911, LOC107789924, LOC107789964, LOC107789983, LOC107789994, LOC107790031, LOC107790068, LOC107790075, LOC107790079,
LOC107790083, LOC107790107, LOC107790145, LOC107790167, LOC107790189, LOC107790192, LOC107790297, LOC107790316, LOC107790317, LOC107790359, LOC107790432, LOC107790452, LOC107790463, LOC107790480, LOC107790482, LOC107790489, LOC107790509, LOC107790518, LOC107790530, LOC107790579, LOC107790603, LOC107790618, LOC107790646, LOC107790666, LOC107790721,
LOC107790726, LOC107790807, LOC107790814, LOC107790857, LOC107790869, LOC107790907, LOC107790964, LOC107791010, LOC107791045, LOC107791074, LOC107791084, LOC107791091, LOC107791094, LOC107791112, LOC107791155, LOC107791159, LOC107791208, LOC107791216, LOC107791248, LOC107791249, LOC107791304, LOC107791351, LOC107791363, LOC107791383, LOC107791392,
LOC107791405, LOC107791419, LOC107791442, LOC107791493, LOC107791521, LOC107791523, LOC107791524, LOC107791525, LOC107791537, LOC107791545, LOC107791555, LOC107791602, LOC107791673, LOC107791680, LOC107791693, LOC107791695, LOC107791704, LOC107791718, LOC107791721, LOC107791747, LOC107791749, LOC107791752, LOC107791768, LOC107791774, LOC107791776,
LOC107791783, LOC107791791, LOC107791838, LOC107791864, LOC107791890, LOC107791919, LOC107791952, LOC107791967, LOC107792009, LOC107792019, LOC107792029, LOC107792031, LOC107792050, LOC107792074, LOC107792112, LOC107792144, LOC107792163, LOC107792193, LOC107792198, LOC107792203, LOC107792209, LOC107792214, LOC107792215, LOC107792237, LOC107792246,
LOC107792266, LOC107792277, LOC107792299, LOC107792309, LOC107792323, LOC107792346, LOC107792350, LOC107792353, LOC107792387, LOC107792388, LOC107792407, LOC107792432, LOC107792455, LOC107792490, LOC107792493, LOC107792506, LOC107792512, LOC107792536, LOC107792545, LOC107792553, LOC107792582, LOC107792592, LOC107792603, LOC107792611, LOC107792639,
LOC107792648, LOC107792725, LOC107792729, LOC107792755, LOC107792765, LOC107792784, LOC107792801, LOC107792814, LOC107792818, LOC107792896, LOC107792938, LOC107792968, LOC107792969, LOC107792976, LOC107792980, LOC107793062, LOC107793064, LOC107793084, LOC107793090, LOC107793169, LOC107793175, LOC107793189, LOC107793198, LOC107793210, LOC107793266,
LOC107793300, LOC107793306, LOC107793309, LOC107793313, LOC107793346, LOC107793349, LOC107793385, LOC107793396, LOC107793411, LOC107793413, LOC107793417, LOC107793513, LOC107793526, LOC107793564, LOC107793566, LOC107793568, LOC107793571, LOC107793578, LOC107793639, LOC107793645, LOC107793662, LOC107793682, LOC107793691, LOC107793733, LOC107793779,
LOC107793794, LOC107793813, LOC107793818, LOC107793934, LOC107793992, LOC107794004, LOC107794021, LOC107794022, LOC107794042, LOC107794044, LOC107794060, LOC107794065, LOC107794066, LOC107794067, LOC107794101, LOC107794117, LOC107794141, LOC107794145, LOC107794250, LOC107794268, LOC107794285, LOC107794298, LOC107794307, LOC107794327, LOC107794342,
LOC107794371, LOC107794391, LOC107794399, LOC107794413, LOC107794421, LOC107794439, LOC107794447, LOC107794465, LOC107794483, LOC107794494, LOC107794512, LOC107794514, LOC107794520, LOC107794536, LOC107794539, LOC107794551, LOC107794564, LOC107794574, LOC107794596, LOC107794618, LOC107794623, LOC107794634, LOC107794636, LOC107794638, LOC107794644,
LOC107794665, LOC107794673, LOC107794735, LOC107794769, LOC107794792, LOC107794798, LOC107794842, LOC107794894, LOC107794895, LOC107794917, LOC107794935, LOC107794948, LOC107794977, LOC107794990, LOC107794991, LOC107795020, LOC107795055, LOC107795081, LOC107795109, LOC107795124, LOC107795150, LOC107795179, LOC107795184, LOC107795208, LOC107795246,
LOC107795254, LOC107795259, LOC107795288, LOC107795351, LOC107795356, LOC107795364, LOC107795385, LOC107795411, LOC107795450, LOC107795511, LOC107795521, LOC107795549, LOC107795556, LOC107795560, LOC107795583, LOC107795647, LOC107795685, LOC107795700, LOC107795701, LOC107795748, LOC107795779, LOC107795806, LOC107795817, LOC107795827, LOC107795829,
LOC107795846, LOC107795855, LOC107795857, LOC107795889, LOC107795898, LOC107795926, LOC107795929, LOC107795930, LOC107795976, LOC107795981, LOC107796015, LOC107796183, LOC107796193, LOC107796222, LOC107796298, LOC107796306, LOC107796366, LOC107796394, LOC107796398, LOC107796408, LOC107796430, LOC107796474, LOC107796514, LOC107796528, LOC107796565
